Urate degradation in Paenibacillus validus

Class: Purine metabolism. Proteins placed by automatic annotation (unreviewed entries).

Sub-pathway: (S)-allantoin from urate
Step 3 of 3: 2-oxo-4-hydroxy-4-carboxy-5-ureidoimidazoline decarboxylase (EC 4.1.1.97). Genes: pucL (GNP93_08585, A0A7X3CSG2)
  5-hydroxy-2-oxo-4-ureido-2,5-dihydro-1H-imidazole-5-carboxylate + H(+) = (S)-allantoin + CO2 [RHEA:26301]
